Pathway: Arginine and proline metabolism - Vibrio chagasii YSX05
KEGG pathway vcg00330
Organism: Vibrio chagasii YSX05
Genes are placed on KEGG's reference pathway by orthology. The organism may not use every step.
Only part of this genome's gene assignments is listed here.
Class: Metabolism > Amino acid metabolism

Proline degradation, proline => glutamate (module M00970, complete in this genome)
1. L-Proline => (S)-1-Pyrroline-5-carboxylate. L-Proline + Quinone <=> (S)-1-Pyrroline-5-carboxylate + Hydroquinone (R01253, EC 1.5.5.2). Catalysed by RHH-type transcriptional regulator, proline utilization regulon repressor / proline dehydrogenase / delta 1-pyrroline-5-carboxylate dehydrogenase: putA (L0991_19115).
2. (S)-1-Pyrroline-5-carboxylate <=> L-Glutamate 5-semialdehyde. L-Glutamate 5-semialdehyde <=> (S)-1-Pyrroline-5-carboxylate + H2O (R03314). Non-enzymatic.
3. L-Glutamate 5-semialdehyde => L-Glutamate. L-Glutamate 5-semialdehyde + NADP+ + H2O <=> L-Glutamate + NADPH + H+ (R13148, EC 1.2.1.88). Catalysed by RHH-type transcriptional regulator, proline utilization regulon repressor / proline dehydrogenase / delta 1-pyrroline-5-carboxylate dehydrogenase: putA.

Further reactions
  L-Arginine => N2-Succinyl-L-arginine. Succinyl-CoA + L-Arginine <=> CoA + N2-Succinyl-L-arginine (R00832, EC 2.3.1.109). Catalysed by arginine N-succinyltransferase: astA (L0991_22735).
  N-Succinyl-L-glutamate 5-semialdehyde => N-Succinyl-L-glutamate. N-Succinyl-L-glutamate 5-semialdehyde + NAD+ + H2O <=> N-Succinyl-L-glutamate + NADH + H+ (R05049, EC 1.2.1.71). Catalysed by succinylglutamic semialdehyde dehydrogenase: astD (L0991_22730).
  Agmatine => Putrescine. Agmatine + H2O <=> Putrescine + Urea (R01157, EC 3.5.3.11). Catalysed by agmatinase: speB (L0991_04425).
  L-Glutamate => L-Glutamyl 5-phosphate. ATP + L-Glutamate <=> ADP + L-Glutamyl 5-phosphate (R00239, EC 2.7.2.11). Catalysed by glutamate 5-kinase: proB (L0991_01175).
  Carboxyspermidine => Spermidine. Carboxyspermidine <=> Spermidine + CO2 (R09081, EC 4.1.1.96). Catalysed by carboxynorspermidine decarboxylase: nspC (L0991_03925).
  L-Glutamate 5-semialdehyde => L-Glutamate. L-Glutamate 5-semialdehyde + NAD+ + H2O <=> L-Glutamate + NADH + H+ (R00245, EC 1.2.1.88). Catalysed by RHH-type transcriptional regulator, proline utilization regulon repressor / proline dehydrogenase / delta 1-pyrroline-5-carboxylate dehydrogenase: putA.
  (S)-1-Pyrroline-5-carboxylate => L-Glutamate. (S)-1-Pyrroline-5-carboxylate + NAD+ + 2 H2O <=> L-Glutamate + NADH + H+ (R00707, EC 1.2.1.88). Catalysed by RHH-type transcriptional regulator, proline utilization regulon repressor / proline dehydrogenase / delta 1-pyrroline-5-carboxylate dehydrogenase: putA.
  L-4-Hydroxyglutamate semialdehyde => L-erythro-4-Hydroxyglutamate. L-erythro-4-Hydroxyglutamate + NADH + H+ <=> L-4-Hydroxyglutamate semialdehyde + NAD+ + H2O (R05051, EC 1.2.1.88). Catalysed by RHH-type transcriptional regulator, proline utilization regulon repressor / proline dehydrogenase / delta 1-pyrroline-5-carboxylate dehydrogenase: putA.
  L-1-Pyrroline-3-hydroxy-5-carboxylate => L-erythro-4-Hydroxyglutamate. L-1-Pyrroline-3-hydroxy-5-carboxylate + NAD+ + 2 H2O <=> L-erythro-4-Hydroxyglutamate + NADH + H+ (R04444, EC 1.2.1.88). Catalysed by RHH-type transcriptional regulator, proline utilization regulon repressor / proline dehydrogenase / delta 1-pyrroline-5-carboxylate dehydrogenase: putA.
  L-1-Pyrroline-3-hydroxy-5-carboxylate => L-erythro-4-Hydroxyglutamate. L-1-Pyrroline-3-hydroxy-5-carboxylate + NADP+ + 2 H2O <=> L-erythro-4-Hydroxyglutamate + NADPH + H+ (R04445, EC 1.2.1.88). Catalysed by RHH-type transcriptional regulator, proline utilization regulon repressor / proline dehydrogenase / delta 1-pyrroline-5-carboxylate dehydrogenase: putA.
  Carboxynorspermidine => Norspermidine. Carboxynorspermidine <=> Norspermidine + CO2 (R09082, EC 4.1.1.96). Catalysed by carboxynorspermidine decarboxylase: nspC.

Modules complete in this genome
  Proline degradation, proline => glutamate (M00970)
